Organism: Sandaracinus amylolyticus DSM 53668, genome GCF_000737325.1 (Myxococcota); 9 of 11 orthologous groups of one pathway present.

- Gdh, Glucose 1-dehydrogenase (COG1063; EC 1.1.1.47): DB32_RS06620 (WP_053231571.1, 403 aa), DB32_RS07830 (WP_053231793.1, 344 aa), DB32_RS10215 (WP_053232232.1, 385 aa), DB32_RS32695 (WP_053236577.1, 350 aa), DB32_RS36610 (WP_053237294.1, 339 aa)
- Gld, Glucose 1-dehydrogenase (COG2303; EC 1.1.5.9): DB32_RS01265 (WP_053230583.1, 513 aa), DB32_RS05175 (WP_053231309.1, 520 aa), DB32_RS09760 (WP_053232149.1, 538 aa), DB32_RS10470 (WP_169791403.1, 600 aa), DB32_RS12980 (WP_053232745.1, 532 aa), DB32_RS17830 (WP_053233662.1, 506 aa), DB32_RS24565 (WP_053235077.1, 483 aa), DB32_RS34580 (WP_053236932.1, 505 aa), DB32_RS40915 (WP_169791718.1, 686 aa)
- Gnl, Gluconolactonase (COG3386; EC 3.1.1.17): DB32_RS04540 (WP_053231191.1, 356 aa), DB32_RS09700 (WP_053232137.1, 709 aa), DB32_RS40795 (WP_240481313.1, 349 aa)
- GntF, Gluconate kinase (COG1070; EC 2.7.1.12): DB32_RS00465 (WP_075097778.1, 501 aa)
- Gad, Gluconate dehydratase (COG4948; EC 4.2.1.39): DB32_RS26765 (WP_053235479.1, 319 aa), DB32_RS42075 (WP_053238302.1, 354 aa)
- CutA, Glyceraldehyde dehydrogenase large chain (COG1529; EC 1.2.99.8): DB32_RS07470 (WP_053231730.1, 708 aa), DB32_RS32130 (WP_053236467.1, 707 aa)
- CutB, Glyceraldehyde dehydrogenase medium chain (COG1319; EC 1.2.99.8): DB32_RS07475 (WP_053231731.1, 328 aa)
- CutC, Glyceraldehyde dehydrogenase small chain (COG2080; EC 1.2.99.8): DB32_RS07480 (WP_053231732.1, 201 aa), DB32_RS21210 (WP_053234471.1, 151 aa)
- GckA, Glycerate 2-kinase (COG2379; EC 2.7.1.165): DB32_RS16640 (WP_053233444.1, 421 aa)
Not found in this genome: GntK (COG3265), GarK (COG1929)

Pathway or system: Non-phosphorylated Entner-Doudoroff pathway.
